Organism: Massilia glaciei. Proteins placed by automatic annotation (unreviewed entries).

Sub-pathway: 3-deoxy-D-manno-octulosonate from D-ribulose 5-phosphate
Step 2 of 3: 3-deoxy-8-phosphooctulonate synthase (EC 2.5.1.55). Genes: kdsA (C7C56_014045, A0A2U2HK15)
  D-arabinose 5-phosphate + phosphoenolpyruvate + H2O = 3-deoxy-alpha-D-manno-2-octulosonate-8-phosphate + phosphate [RHEA:14053]

Pathway: 3-deoxy-D-manno-octulosonate biosynthesis (carbohydrate biosynthesis) in Massilia glaciei.
